A KEGG organism pathway
Organism: Atta cephalotes (leaf cutting ant) (Eukaryotes > Animals > Insects > Hymenoptera)
Genes are placed on KEGG's reference pathway by orthology. The organism may not use every step.

Reaction sequence 1 (genes listed for only part of it):
1) D-Glucose 1-phosphate => UDP-glucose. UTP + D-Glucose 1-phosphate <=> Diphosphate + UDP-glucose (R00289, EC 2.7.7.9). Catalysed by UTP--glucose-1-phosphate uridylyltransferase: UGP (105619681).
2) UDP-glucose => UDP-glucuronate. UDP-glucose + H2O + 2 NAD+ <=> UDP-glucuronate + 2 NADH + 2 H+ (R00286, EC 1.1.1.22). Catalysed by UDPglucose 6-dehydrogenase: sgl (105627279).
3) UDP-glucuronate <=> beta-D-Glucuronoside. UDP-glucuronate + ROH <=> UDP + beta-D-Glucuronoside (R01383, EC 2.4.1.17). Catalysed by glucuronosyltransferase: 105625600, 105621545, 105622512, 105625775, 105625777, 105623142, 105617951, 105619380, 105626657.
4) beta-D-Glucuronoside => D-Glucuronate. H2O + beta-D-Glucuronoside <=> D-Glucuronate + Alcohol (R01478, EC 3.2.1.31). Catalysed by beta-glucuronidase: 105619129.
5) D-Glucuronate <=> L-Gulonate. L-Gulonate + NADP+ <=> D-Glucuronate + NADPH + H+ (R01481, EC 1.1.1.2). Catalysed by alcohol dehydrogenase (NADP+): 105617563, 105617568.
6) L-Gulonate <=> L-Gulono-1,4-lactone. Reaction R02933. No gene is listed for this step.
7) L-Gulono-1,4-lactone => Ascorbate. Reaction R03184 then R00647 or R10053. No gene is listed for this step.

Further reactions:
* myo-Inositol => D-Glucuronate. myo-Inositol + Oxygen <=> D-Glucuronate + H2O (R01184, EC 1.13.99.1). Catalysed by inositol oxygenase: Miox (105626511).
* UDP-glucuronate => D-Glucuronate. UDP-glucuronate + H2O <=> UDP + D-Glucuronate (R08615, EC 2.4.1.17). Catalysed by glucuronosyltransferase: 105625600, 105621545, 105622512, 105625775, 105625777, 105623142, 105617951, 105619380, 105626657.
* D-Glucuronolactone <=> D-Glucarate. D-Glucuronolactone + NAD+ + 2 H2O <=> D-Glucarate + NADH + H+ (R02957, EC 1.2.1.3). Catalysed by aldehyde dehydrogenase (NAD+): 105617526, Aldh (105623312); aldehyde dehydrogenase family 7 member A1: Aldh7A1 (105619807).
* 2,5-Dioxopentanoate <=> 2-Oxoglutarate. 2,5-Dioxopentanoate + NADP+ + H2O <=> 2-Oxoglutarate + NADPH + H+ (R00264, EC 1.2.1.3). Catalysed by aldehyde dehydrogenase (NAD+): 105617526, Aldh.
* Ascorbate => Dehydroascorbate. Oxygen + 2 Ascorbate <=> 2 Dehydroascorbate + 2 H2O (R00068, EC 1.10.3.3). Catalysed by L-ascorbate oxidase: 105619985.

This pathway is Ascorbate and aldarate metabolism - Atta cephalotes (leaf cutting ant).
KEGG pathway acep00053
Class: Metabolism > Carbohydrate metabolism
